AMP biosynthesis via de novo pathway in Serratia ficaria

Class: Purine metabolism. Proteins placed by automatic annotation (unreviewed entries).

Sub-pathway: AMP from IMP
Step 1 of 2: adenylosuccinate synthase (EC 6.3.4.4). Genes: purA (SAMEA4384070_00456, A0A240AP27)
  IMP + L-aspartate + GTP = N(6)-(1,2-dicarboxyethyl)-AMP + GDP + phosphate + 2 H(+) [RHEA:15753]
Step 2 of 2: adenylosuccinate lyase (EC 4.3.2.2). Genes: purB (SAMEA4384070_02096, A0A240BWP0)
  (2S)-2-[5-amino-1-(5-phospho-beta-D-ribosyl)imidazole-4-carboxamido]succinate = 5-amino-1-(5-phospho-beta-D-ribosyl)imidazole-4-carboxamide + fumarate [RHEA:23920]
  N(6)-(1,2-dicarboxyethyl)-AMP = fumarate + AMP [RHEA:16853]
